MapMan bin: Cytoskeleton organisation > microfilament network > actin-membrane compartment interaction > NET-type actin-membrane nexus protein families > actin-binding protein (NET3)
Species: Glycine max
Database: MapMan bin assignment (PLAZA 5.0)
Identifier: 20.2.5.1.3
Parent bin: Cytoskeleton organisation > microfilament network > actin-membrane compartment interaction > NET-type actin-membrane nexus protein families

Genes assigned to this bin (4):
LOC100527524, LOC100783309, LOC100798645, LOC100815707
